DTDP-L-rhamnose biosynthesis in Candidatus Azobacteroides pseudotrichonymphae genomovar. CFP2

Class: Carbohydrate biosynthesis. Proteins placed by automatic annotation (unreviewed entries).

Member: dTDP-4-dehydrorhamnose 3,5-epimerase (EC 5.1.3.13). Genes: CFPG_460 (B6YRA1)
  dTDP-4-dehydro-6-deoxy-alpha-D-glucose = dTDP-4-dehydro-beta-L-rhamnose [RHEA:16969]
Member: dTDP-4-dehydrorhamnose reductase (EC 1.1.1.133). Genes: CFPG_293 (B6YQT4)
  dTDP-beta-L-rhamnose + NADP(+) = dTDP-4-dehydro-beta-L-rhamnose + NADPH + H(+) [RHEA:21796]
